Terpenoid backbone biosynthesis - Apis mellifera (honey bee)
KEGG pathway ame00900
Organism: Apis mellifera (honey bee) (Eukaryotes > Animals > Insects > Hymenoptera)
Projected from a reference pathway through KEGG orthologs, so not all of it need apply to this organism.
Class: Metabolism > Metabolism of terpenoids and polyketides

Terpenoids, also known as isoprenoids, are a large class of natural products consisting of isoprene (C5) units. There are two biosynthetic pathways, the mevalonate pathway and the non-mevalonate pathway or the MEP/DOXP pathway, for the terpenoid building blocks: isopentenyl diphosphate (IPP) and dimethylallyl diphosphate (DMAPP). The action of prenyltransferases then generates higher-order building blocks: geranyl diphosphate (GPP), farsenyl diphosphate (FPP), and geranylgeranyl diphosphate (GGPP), which are the precursors of monoterpenoids (C10), sesquiterpenoids (C15), and diterpenoids (C20), respectively. Condensation of these building blocks gives rise to the precursors of sterols (C30) and carotenoids (C40). The MEP/DOXP pathway is absent in higher animals and fungi, but in green plants the MEP/DOXP and mevalonate pathways co-exist in separate cellular compartments. The MEP/DOXP pathway, operating in the plastids, is responsible for the formation of essential oil monoterpenes and linalyl acetate, some sesquiterpenes, diterpenes, and carotenoids and phytol. The mevalonate pathway, operating in the cytosol, gives rise to triterpenes, sterols, and most sesquiterpenes.

C5 isoprenoid biosynthesis, mevalonate pathway (module M00095, complete in this genome):
(1) Acetyl-CoA <=> Acetoacetyl-CoA. 2 Acetyl-CoA <=> CoA + Acetoacetyl-CoA (R00238, EC 2.3.1.9). Catalysed by acetyl-CoA C-acetyltransferase: Acat1 (726218), Acat2 (551395).
(2) Acetoacetyl-CoA + Acetyl-CoA => (S)-3-Hydroxy-3-methylglutaryl-CoA. (S)-3-Hydroxy-3-methylglutaryl-CoA + CoA <=> Acetyl-CoA + H2O + Acetoacetyl-CoA (R01978, EC 2.3.3.10). Catalysed by hydroxymethylglutaryl-CoA synthase: 413763.
(3) (S)-3-Hydroxy-3-methylglutaryl-CoA => (R)-Mevalonate. (R)-Mevalonate + CoA + 2 NADP+ <=> (S)-3-Hydroxy-3-methylglutaryl-CoA + 2 NADPH + 2 H+ (R02082, EC 1.1.1.34). Catalysed by hydroxymethylglutaryl-CoA reductase (NADPH): Hmgcr (550724).
(4) (R)-Mevalonate => (R)-5-Phosphomevalonate. ATP + (R)-Mevalonate <=> ADP + (R)-5-Phosphomevalonate (R02245, EC 2.7.1.36). Catalysed by mevalonate kinase: gny (552163).
(5) (R)-5-Phosphomevalonate => (R)-5-Diphosphomevalonate. ATP + (R)-5-Phosphomevalonate <=> ADP + (R)-5-Diphosphomevalonate (R03245, EC 2.7.4.2). Catalysed by phosphomevalonate kinase: 725018.
(6) (R)-5-Diphosphomevalonate => Isopentenyl diphosphate. ATP + (R)-5-Diphosphomevalonate <=> ADP + Orthophosphate + Isopentenyl diphosphate + CO2 (R01121, EC 4.1.1.33). Catalysed by diphosphomevalonate decarboxylase: Mvd (725817).
(7) Isopentenyl diphosphate <=> Dimethylallyl diphosphate (R01123, EC 5.3.3.2). Catalysed by isopentenyl-diphosphate Delta-isomerase: Idi (725363).

C10-C20 isoprenoid biosynthesis, non-plant eukaryotes (module M00367, complete in this genome):
(1) Dimethylallyl diphosphate + Isopentenyl diphosphate => Geranyl diphosphate. Dimethylallyl diphosphate + Isopentenyl diphosphate <=> Diphosphate + Geranyl diphosphate (R01658, EC 2.5.1.1). Catalysed by farnesyl diphosphate synthase: 551189, 102654683, 551910, 726859, 726969, 727618, 107965814; geranylgeranyl diphosphate synthase, type III: qm (727189).
(2) Geranyl diphosphate + Isopentenyl diphosphate => trans,trans-Farnesyl diphosphate. Geranyl diphosphate + Isopentenyl diphosphate <=> Diphosphate + trans,trans-Farnesyl diphosphate (R02003, EC 2.5.1.10). Catalysed by farnesyl diphosphate synthase: 551189, 102654683, 551910, 726859, 726969, 727618, 107965814; geranylgeranyl diphosphate synthase, type III: qm.
(3) trans,trans-Farnesyl diphosphate + Isopentenyl diphosphate => Geranylgeranyl diphosphate. trans,trans-Farnesyl diphosphate + Isopentenyl diphosphate <=> Diphosphate + Geranylgeranyl diphosphate (R02061, EC 2.5.1.29). Catalysed by geranylgeranyl diphosphate synthase, type III: qm.

Further reactions:
* trans,trans-Farnesyl diphosphate => ditrans,polycis-Polyprenyl diphosphate. trans,trans-Farnesyl diphosphate + n Isopentenyl diphosphate <=> ditrans,polycis-Polyprenyl diphosphate + n Diphosphate (R05556, EC 2.5.1.87). Catalysed by ditrans,polycis-polyprenyl diphosphate synthase: Dhdds (551358); dehydrodolichyl diphosphate syntase complex subunit NUS1: Tango14 (724564).
* (2E,6E)-Farnesol <=> 2-trans,6-trans-Farnesal. (2E,6E)-Farnesol + NADP+ <=> 2-trans,6-trans-Farnesal + NADPH + H+ (R03264, EC 1.1.1.216). Catalysed by NADP+-dependent farnesol dehydrogenase: 406147, 412458, 724721.
* trans,trans-Farnesyl diphosphate => all-trans-Decaprenyl diphosphate. trans,trans-Farnesyl diphosphate + 7 Isopentenyl diphosphate <=> all-trans-Decaprenyl diphosphate + 7 Diphosphate (R09249, EC 2.5.1.91). Catalysed by decaprenyl-diphosphate synthase subunit 1: qless (412735); decaprenyl-diphosphate synthase subunit 2: Pdss2 (551463).
* trans,trans-Farnesyl diphosphate => S-Farnesyl protein. trans,trans-Farnesyl diphosphate + Protein-cysteine <=> S-Farnesyl protein + Diphosphate (R09844, EC 2.5.1.58). Catalysed by protein farnesyltransferase subunit beta: Fntb (102656263); protein farnesyltransferase/geranylgeranyltransferase type-1 subunit alpha: Fnta (551732).
* S-Farnesyl protein => Protein C-terminal S-farnesyl-L-cysteine. S-Farnesyl protein + H2O <=> Protein C-terminal S-farnesyl-L-cysteine + Peptide (R09845, EC 3.4.24.84). Catalysed by STE24 endopeptidase: 551466; intramembrane prenyl-peptidase: Sras (409333).
* Protein C-terminal S-farnesyl-L-cysteine => Protein C-terminal S-farnesyl-L-cysteine methyl ester. S-Adenosyl-L-methionine + Protein C-terminal S-farnesyl-L-cysteine <=> S-Adenosyl-L-homocysteine + Protein C-terminal S-farnesyl-L-cysteine methyl ester (R04496, EC 2.1.1.100). Catalysed by protein-S-isoprenylcysteine O-methyltransferase: ste14 (726380).
* Farnesylcysteine => 2-trans,6-trans-Farnesal. Farnesylcysteine + Oxygen + H2O <=> 2-trans,6-trans-Farnesal + L-Cysteine + Hydrogen peroxide (R09562, EC 1.8.3.5, 1.8.3.6). Catalysed by prenylcysteine oxidase / farnesylcysteine lyase: 412611.

Modules complete in this genome:
* C10-C20 isoprenoid biosynthesis, non-plant eukaryotes (M00367)
* C5 isoprenoid biosynthesis, mevalonate pathway (M00095)
